protein > degradation > metalloprotease;protein > degradation
Chlamydomonas reinhardtii, MapMan bin assignment (MapMan 3, JGI v5.5)

Parent bin: protein > degradation > metalloprotease;protein

Genes assigned to this bin (9):
CHLRE_01g034100v5, CHLRE_13g604650v5, CHLRE_17g712350v5, CHLRE_06g306650v5, CHLRE_13g585900v5, CHLRE_02g076200v5, CHLRE_07g342920v5, CHLRE_01g020918v5, CHLRE_01g041855v5
